Organism: Physcomitrium patens
Source: MapMan bin assignment (MapMan store resource 542)

Genes assigned to this bin (2):
- pp3s42_220v3.1
- pp3c4_15510v3.1

MapMan bin: Lipid metabolism > glycerolipid metabolism > glycerolipid degradation > glycerol metabolism > FAD-dependent glycerol-3-phosphate dehydrogenase
Identifier: 5.2.10.3.4
Parent bin: Lipid metabolism > glycerolipid metabolism > glycerolipid degradation > glycerol metabolism
